XMP biosynthesis via de novo pathway in Pantoea coffeiphila

Class: Purine metabolism. Proteins placed by automatic annotation (unreviewed entries).

Sub-pathway: XMP from IMP
Step 1 of 1: IMP dehydrogenase (EC 1.1.1.205). Genes: guaB (CQW29_13415, A0A2S9IAY8)
  IMP + NAD(+) + H2O = XMP + NADH + H(+) [RHEA:11708]
